AALP_AA7G082000 targets
Arabis alpina, PlantRegMap

Method: promoter motif matches that lie in conserved elements or pass the FunTFBS conservation filter

Targets with a functional binding site (FunTFBS) (39):
AALP_AA3G338800, AALP_AA6G259900, AALP_AA5G238900, AALP_AAs39056U000200, AALP_AA4G107200, AALP_AA2G236200, AALP_AAs55560U000800, AALP_AA8G090700, AALP_AA4G225400, AALP_AA5G205000, AALP_AA3G151200, AALP_AA6G291500, AALP_AA4G079000, AALP_AAs42393U000600, AALP_AA2G034500, AALP_AA1G107300, AALP_AA2G164400, AALP_AA4G051700, AALP_AA1G283100, AALP_AA1G287900, AALP_AA2G208000, AALP_AA3G249600, AALP_AA2G247800, AALP_AA5G040900, AALP_AA1G174200,
AALP_AA5G247200, AALP_AA8G167100, AALP_AA1G000200, AALP_AA2G062900, AALP_AA2G092600, AALP_AA4G225300, AALP_AA1G274000, AALP_AA6G108100, AALP_AA6G011400, AALP_AA8G361200, AALP_AA3G134900, AALP_AA8G167200, AALP_AA4G051000, AALP_AA4G103600

Targets with a motif in a conserved element (126):
AALP_AA1G031200, AALP_AA1G075000, AALP_AA1G134000, AALP_AA1G139000, AALP_AA1G149600, AALP_AA1G157100, AALP_AA1G188000, AALP_AA1G188300, AALP_AA1G189100, AALP_AA1G198800, AALP_AA1G199400, AALP_AA1G200700, AALP_AA1G215200, AALP_AA1G238200, AALP_AA1G250500, AALP_AA1G280700, AALP_AA1G318600, AALP_AA1G320100, AALP_AA2G071300, AALP_AA2G083100, AALP_AA2G106800, AALP_AA2G110000, AALP_AA2G128200, AALP_AA2G128500, AALP_AA2G131800,
AALP_AA2G148900, AALP_AA2G149000, AALP_AA2G195400, AALP_AA2G199200, AALP_AA2G216100, AALP_AA3G010700, AALP_AA3G011800, AALP_AA3G017600, AALP_AA3G058800, AALP_AA3G062600, AALP_AA3G102000, AALP_AA3G126500, AALP_AA3G137200, AALP_AA3G144800, AALP_AA3G166800, AALP_AA3G191200, AALP_AA3G211500, AALP_AA3G274900, AALP_AA3G279500, AALP_AA3G293800, AALP_AA3G303800, AALP_AA3G310700, AALP_AA3G339500, AALP_AA4G028600, AALP_AA4G029400,
AALP_AA4G048900, AALP_AA4G121800, AALP_AA4G121900, AALP_AA4G148000, AALP_AA4G207400, AALP_AA4G213300, AALP_AA4G213700, AALP_AA4G220400, AALP_AA4G232300, AALP_AA5G000100, AALP_AA5G017000, AALP_AA5G019400, AALP_AA5G094000, AALP_AA5G111100, AALP_AA5G121500, AALP_AA5G148000, AALP_AA5G273300, AALP_AA6G057400, AALP_AA6G083900, AALP_AA6G157600, AALP_AA6G164800, AALP_AA6G204500, AALP_AA6G210200, AALP_AA6G226900, AALP_AA6G240400,
AALP_AA6G284100, AALP_AA6G286000, AALP_AA6G306600, AALP_AA6G343600, AALP_AA6G358100, AALP_AA7G015200, AALP_AA7G021100, AALP_AA7G021200, AALP_AA7G022200, AALP_AA7G046400, AALP_AA7G069400, AALP_AA7G070600, AALP_AA7G102400, AALP_AA7G108800, AALP_AA7G160000, AALP_AA7G196800, AALP_AA7G205800, AALP_AA7G213800, AALP_AA7G221600, AALP_AA7G234900, AALP_AA7G242700, AALP_AA7G258400, AALP_AA7G271600, AALP_AA8G012000, AALP_AA8G045500,
AALP_AA8G045600, AALP_AA8G063000, AALP_AA8G074200, AALP_AA8G116200, AALP_AA8G122100, AALP_AA8G173400, AALP_AA8G221900, AALP_AA8G222000, AALP_AA8G288400, AALP_AA8G293200, AALP_AA8G308400, AALP_AA8G361900, AALP_AA8G362000, AALP_AA8G364700, AALP_AA8G369900, AALP_AA8G409900, AALP_AA8G446600, AALP_AA8G452500, AALP_AA8G491100, AALP_AA8G494100, AALP_AA8G494200, AALP_AA8G498300, AALP_AAs39363U000100, AALP_AAs59482U000400, AALP_AAs59482U000500,
SPL8
